One subsystem of AGORA2 Acaricomes phytoseiuli DSM 14247, a genome-scale metabolic model of Acaricomes phytoseiuli DSM 14247, version 2.01: 8 reactions and 8 genes.

reaction | equation | compartment | EC | gene rule | PMID
Glycine oxidase | Glycine + O2 -> Hydrogen peroxide + Iminoglycine | cytosol | 1.4.3.19 | C501_RS12525 | -
Glycine oxidase | Glycine + H2O + O2 -> glyoxylate + Hydrogen peroxide + Ammonium | cytosol | 1.4.3.19, 1.4.3.3 | C501_RS12525 | -
hydroxymethylpyrimidine kinase (ATP) | 4-Amino-5-hydroxymethyl-2-methylpyrimidine + ATP -> 4-Amino-2-methyl-5-phosphomethylpyrimidine + ADP + H+ | cytosol | 2.7.1.49 | C501_RS0111640 | -
phosphomethylpyrimidine kinase | 4-Amino-2-methyl-5-phosphomethylpyrimidine + ATP -> 2-Methyl-4-amino-5-hydroxymethylpyrimidine diphosphate + ADP | cytosol | 2.7.4.7 | C501_RS0111640 | -
thiamine-phosphate diphosphorylase | 2-Methyl-4-amino-5-hydroxymethylpyrimidine diphosphate + 4-Methyl-5-(2-phosphoethyl)-thiazole + H+ -> Diphosphate + Thiamin monophosphate | cytosol | 2.5.1.3 | C501_RS0104525 | -
thiamine-phosphate kinase | ATP + Thiamin monophosphate -> ADP + Thiamine diphosphate | cytosol | 2.7.4.16 | C501_RS0105975 | -
thiazole phosphate synthesis | ATP + L-cysteine + 1-deoxy-D-xylulose 5-phosphate + L-tyrosine -> 4-Hydroxy-benzyl alcohol + 4-Methyl-5-(2-phosphoethyl)-thiazole + L-alanine + AMP + CO2 + H2O + H+ + Diphosphate | cytosol | - | C501_RS0104560 and unknown genes and (C501_RS0104775 or C501_RS0106200) and C501_RS0104540 | -
Thiamin Pyrophosphokinase (Ec 2.7.6.2) | ATP + Thiamin -> AMP + H+ + Thiamine diphosphate | cytosol | 2.7.6.2 | - | -

Subsystem: Thiamine metabolism